AMP biosynthesis via de novo pathway in Actinopolyspora biskrensis

Class: Purine metabolism. Proteins placed by automatic annotation (unreviewed entries).

Sub-pathway: AMP from IMP
Step 1 of 2: adenylosuccinate synthase (EC 6.3.4.4). Genes: purA (FHR84_002275, A0A852YY58)
  IMP + L-aspartate + GTP = N(6)-(1,2-dicarboxyethyl)-AMP + GDP + phosphate + 2 H(+) [RHEA:15753]
Step 2 of 2: adenylosuccinate lyase (EC 4.3.2.2). Genes: FHR84_002263 (A0A852YXT6)
  (2S)-2-[5-amino-1-(5-phospho-beta-D-ribosyl)imidazole-4-carboxamido]succinate = 5-amino-1-(5-phospho-beta-D-ribosyl)imidazole-4-carboxamide + fumarate [RHEA:23920]
  N(6)-(1,2-dicarboxyethyl)-AMP = fumarate + AMP [RHEA:16853]
